# Base excision repair - Lachnoclostridium sp. YL32
KEGG pathway lacy03410
Organism: Lachnoclostridium sp. YL32 (Prokaryotes > Bacteria > Clostridia > Lachnoclostridium)
Genes are placed on KEGG's reference pathway by orthology. The organism may not use every step.
Class: Genetic Information Processing > Replication and repair

[Genes]
* A4V08_05025: 3-methyladenine DNA glycosylase [K03660; EC 3.2.2.-, 4.2.99.18]
* A4V08_10675: endonuclease III [K10773; EC 3.2.2.-, 4.2.99.18]
* A4V08_21200: endonuclease III [K10773; EC 3.2.2.-, 4.2.99.18]
* A4V08_08770: uracil-DNA glycosylase [K03648; EC 3.2.2.27]
* A4V08_05385: A/G-specific adenine glycosylase [K03575; EC 3.2.2.31]
* A4V08_19120: exodeoxyribonuclease III [K01142; EC 3.1.11.2]
* A4V08_17715: endonuclease IV [K01151; EC 3.1.21.2]
* A4V08_36170: hypothetical protein [K01151; EC 3.1.21.2]
* A4V08_01575: DNA polymerase I [K02335; EC 2.7.7.7]
* A4V08_24810: single-stranded-DNA-specific exonuclease RecJ [K07462; EC 3.1.-.-]
* A4V08_32480: DNA ligase (NAD(+)) LigA [K01972; EC 6.5.1.2]
